Carotenoid biosynthesis - Saccharothrix sp. 6-C
KEGG pathway sacx00906
Organism: Saccharothrix sp. 6-C (Prokaryotes > Bacteria > Actinomycetota > Saccharothrix)
Genes are placed on KEGG's reference pathway by orthology. The organism may not use every step.
Only part of this genome's gene assignments is listed here.
Class: Metabolism > Metabolism of terpenoids and polyketides

[Reactions]
* 15-cis-Phytoene => all-trans-Phytofluene. 15-cis-Phytoene + Acceptor <=> all-trans-Phytofluene + Reduced acceptor (R09692, EC 1.3.99.28, 1.3.99.29, 1.3.99.31). Catalysed by phytoene desaturase: crtI (IOD16_05090), crtI (IOD16_07015).
* all-trans-Phytofluene => all-trans-zeta-Carotene. all-trans-Phytofluene + Acceptor <=> all-trans-zeta-Carotene + Reduced acceptor (R04787, EC 1.3.99.28, 1.3.99.29, 1.3.99.31). Catalysed by phytoene desaturase: crtI.
* all-trans-zeta-Carotene => all-trans-Neurosporene. all-trans-zeta-Carotene + Reduced acceptor + Oxygen <=> all-trans-Neurosporene + 2 H2O + Acceptor (R04798, EC 1.3.99.26, 1.3.99.28, 1.3.99.31). Catalysed by phytoene desaturase: crtI.
* all-trans-Neurosporene => Lycopene. all-trans-Neurosporene + Reduced acceptor + Oxygen <=> Lycopene + Acceptor + 2 H2O (R04800, EC 1.3.99.26, 1.3.99.31). Catalysed by phytoene desaturase: crtI.
